Organism: Trochodendron aralioides
Source: MapMan bin assignment (PLAZA 5.0)

Genes assigned to this bin (2):
- TAR365G0431
- TAR381G1372

MapMan bin: Nucleotide metabolism > deoxynucleotides > catabolism > deoxyuridine triphosphatase (DUT)
Identifier: 6.3.3.2
Parent bin: Nucleotide metabolism > deoxynucleotides > catabolism
